Siroheme biosynthesis in Desulfitobacterium dichloroeliminans LMG P-21439

Class: Porphyrin-containing compound metabolism. Proteins placed by automatic annotation (unreviewed entries).

Sub-pathway: sirohydrochlorin from precorrin-2
Step 1 of 1: precorrin-2 dehydrogenase (EC 1.3.1.76). Genes: Desdi_2320 (L0FAQ6)
  precorrin-2 + NAD(+) = sirohydrochlorin + NADH + 2 H(+) [RHEA:15613]
